L-proline degradation into L-glutamate in [Pantoea] beijingensis

Class: Amino-acid degradation. Proteins placed by automatic annotation (unreviewed entries).

Sub-pathway: L-glutamate from L-proline
Step 2 of 2: L-glutamate gamma-semialdehyde dehydrogenase (EC 1.2.1.88); proline dehydrogenase (EC 1.5.5.2). Genes: putA (ED28_02565, A0A443IIN2)
  L-glutamate 5-semialdehyde + NAD(+) + H2O = L-glutamate + NADH + 2 H(+) [RHEA:30235]
  L-proline + a quinone = (S)-1-pyrroline-5-carboxylate + a quinol + H(+) [RHEA:23784]
